Organism: Oryza sativa Kitaake
Source: MapMan bin assignment (PLAZA 5.0)

Subgroup 1 (3):
OsKitaake03g159600, OsKitaake04g152300, OsKitaake05g215500

Subgroup 2 (1):
OsKitaake03g364600

Subgroup 3 (1):
OsKitaake07g167000

K/HDEL-signature (3):
OsKitaake04g099400, OsKitaake05g235700, OsKitaake11g131200

Membrane (3):
OsKitaake01g004700, OsKitaake06g277000, OsKitaake08g110180

MapMan bin: Vesicle trafficking > Golgi-ER retrograde trafficking > protein cargo receptor activities
Identifier: 22.2.2
Parent bin: Vesicle trafficking > Golgi-ER retrograde trafficking
Child terms with annotated genes: Vesicle trafficking > Golgi-ER retrograde trafficking > protein cargo receptor activities > cargo receptor (ERV-A) (3); Vesicle trafficking > Golgi-ER retrograde trafficking > protein cargo receptor activities > cargo receptor (ERV-B) (1); Vesicle trafficking > Golgi-ER retrograde trafficking > protein cargo receptor activities > cargo receptor (PDI-C) (1); Vesicle trafficking > Golgi-ER retrograde trafficking > protein cargo receptor activities > K/HDEL-signature cargo receptor (ERD2) (3); Vesicle trafficking > Golgi-ER retrograde trafficking > protein cargo receptor activities > membrane protein cargo receptor (RER1) (3)
